Pathway: Integrated stress response (ISR) signaling pathway - Serratia grimesii
KEGG pathway sgri04156
Organism: Serratia grimesii (Prokaryotes > Bacteria > Enterobacteria > Serratia)
Projected from a reference pathway through KEGG orthologs, so not all of it need apply to this organism.
Only part of this genome's gene assignments is listed here.
Class: Cellular Processes > Cell growth and death

Genes
- dnaK_1 (SGBXF1_00631): molecular chaperone DnaK [K04043]
- groL (SGBXF1_00347): chaperonin GroEL [K04077; EC 5.6.1.7]
- htpG (SGBXF1_01057): molecular chaperone HtpG [K04079]
